9913 (GEMsforTrophicLevels): Fatty acid activation (endoplasmic reticular)
Organism: Bos taurus
55 reactions and 13 genes.

- AMP + lauroyl-CoA + PPi ⇌ ATP + CoA + lauric acid in the endoplasmic reticulum. Long-Chain-Fatty-Acid Coenzyme A Ligase (EC 6.2.1.3), encoded by SLC27A2 or ACSL1 or ACSBG1 or ACSL5 or ACSBG2 or ACSL3 or ACSL4 or ACSL6 or ENSBTAG00000049278.
- AMP + PPi + tridecanoyl-CoA ⇌ ATP + CoA + tridecylic acid in the endoplasmic reticulum. Long-Chain-Fatty-Acid Coenzyme A Ligase (EC 6.2.1.3), encoded by SLC27A2 or ACSL1 or ACSBG1 or ACSL5 or ACSBG2 or ACSL3 or ACSL4 or ACSL6 or ENSBTAG00000049278.
- AMP + myristoyl-CoA + PPi ⇌ ATP + CoA + myristic acid in the endoplasmic reticulum. Long-Chain-Fatty-Acid Coenzyme A Ligase (EC 6.2.1.3), encoded by SLC27A2 or ACSL1 or ACSBG1 or ACSL5 or ACSBG2 or ACSL3 or ACSL4 or ACSL6 or ENSBTAG00000049278.
- 5-tetradecenoyl-CoA + AMP + PPi ⇌ ATP + CoA + physeteric acid in the endoplasmic reticulum. Long-Chain-Fatty-Acid Coenzyme A Ligase (EC 6.2.1.3), encoded by SLC27A2 or ACSL1 or ACSBG1 or ACSL5 or ACSBG2 or ACSL3 or ACSL4 or ACSL6 or ENSBTAG00000049278.
- (9E)-tetradecenoic acid + ATP + CoA ⇌ (9E)-tetradecenoyl-CoA + AMP + PPi in the endoplasmic reticulum. Long-Chain-Fatty-Acid Coenzyme A Ligase (EC 6.2.1.3), encoded by SLC27A2 or ACSL1 or ACSBG1 or ACSL5 or ACSBG2 or ACSL3 or ACSL4 or ACSL6 or ENSBTAG00000049278.
- (7Z)-tetradecenoic acid + ATP + CoA ⇌ (7Z)-tetradecenoyl-CoA + AMP + PPi in the endoplasmic reticulum. Long-Chain-Fatty-Acid Coenzyme A Ligase (EC 6.2.1.3), encoded by SLC27A2 or ACSL1 or ACSBG1 or ACSL5 or ACSBG2 or ACSL3 or ACSL4 or ACSL6 or ENSBTAG00000049278.
- AMP + pentadecanoyl-CoA + PPi ⇌ ATP + CoA + pentadecylic acid in the endoplasmic reticulum. Long-Chain-Fatty-Acid Coenzyme A Ligase (EC 6.2.1.3), encoded by SLC27A2 or ACSL1 or ACSBG1 or ACSL5 or ACSBG2 or ACSL3 or ACSL4 or ACSL6 or ENSBTAG00000049278.
- AMP + palmitoyl-CoA + PPi ⇌ ATP + CoA + palmitate in the endoplasmic reticulum. HMR_2949 (EC 6.2.1.3), encoded by SLC27A2 or ACSL1 or ACSBG1 or ACSL5 or ACSBG2 or ACSL3 or ACSL4 or ACSL6 or ENSBTAG00000049278. PMID 8584017, 10548543, 17379924, 17681178.
- 7-hexadecenoyl-CoA + AMP + PPi ⇌ 7-palmitoleic acid + ATP + CoA in the endoplasmic reticulum. Long-Chain-Fatty-Acid Coenzyme A Ligase (EC 6.2.1.3), encoded by SLC27A2 or ACSL1 or ACSBG1 or ACSL5 or ACSBG2 or ACSL3 or ACSL4 or ACSL6 or ENSBTAG00000049278.
- AMP + palmitoleoyl-CoA + PPi ⇌ ATP + CoA + palmitolate in the endoplasmic reticulum. HMR_2952 (EC 6.2.1.3), encoded by SLC27A2 or ACSL1 or ACSBG1 or ACSL5 or ACSBG2 or ACSL3 or ACSL4 or ACSL6 or ENSBTAG00000049278. PMID 8584017, 9784915, 10479480.
- AMP + heptadecanoyl-CoA + PPi ⇌ ATP + CoA + margaric acid in the endoplasmic reticulum. Long-Chain-Fatty-Acid Coenzyme A Ligase (EC 6.2.1.3), encoded by SLC27A2 or ACSL1 or ACSBG1 or ACSL5 or ACSBG2 or ACSL3 or ACSL4 or ACSL6 or ENSBTAG00000049278.
- (10Z)-heptadecenoic acid + ATP + CoA ⇌ (10Z)-heptadecenoyl-CoA + AMP + PPi in the endoplasmic reticulum. Long-Chain-Fatty-Acid Coenzyme A Ligase (EC 6.2.1.3), encoded by SLC27A2 or ACSL1 or ACSBG1 or ACSL5 or ACSBG2 or ACSL3 or ACSL4 or ACSL6 or ENSBTAG00000049278.
- 9-heptadecenoyl-CoA + AMP + PPi ⇌ 9-heptadecylenic acid + ATP + CoA in the endoplasmic reticulum. Long-Chain-Fatty-Acid Coenzyme A Ligase (EC 6.2.1.3), encoded by SLC27A2 or ACSL1 or ACSBG1 or ACSL5 or ACSBG2 or ACSL3 or ACSL4 or ACSL6 or ENSBTAG00000049278.
- AMP + PPi + stearoyl-CoA ⇌ ATP + CoA + stearate in the endoplasmic reticulum. Long-Chain-Fatty-Acid Coenzyme A Ligase (EC 6.2.1.3), encoded by LOC512541 or SLC27A2 or ACSL1 or ACSBG1 or ACSL5 or ACSBG2 or ENSBTAG00000009788 or ENSBTAG00000010270 or ACSL3 or ACSL4 or ACSL6 or ACOT2 or ENSBTAG00000049278. PMID 8584017.
- ATP + CoA + oleate → AMP + oleoyl-CoA + PPi in the endoplasmic reticulum. HMR_2959 (EC 6.2.1.3), encoded by SLC27A2 or ACSL1 or ACSBG1 or ACSL5 or ACSBG2 or ACSL3 or ACSL4 or ACSL6 or ENSBTAG00000049278. PMID 8584017.
- (9E)-octadecenoyl-CoA + AMP + PPi ⇌ ATP + CoA + elaidate in the endoplasmic reticulum. Long-Chain-Fatty-Acid Coenzyme A Ligase (EC 6.2.1.3), encoded by SLC27A2 or ACSL1 or ACSBG1 or ACSL5 or ACSBG2 or ACSL3 or ACSL4 or ACSL6 or ENSBTAG00000049278.
- (13Z)-octadecenoic acid + ATP + CoA ⇌ (13Z)-octadecenoyl-CoA + AMP + PPi in the endoplasmic reticulum. Long-Chain-Fatty-Acid Coenzyme A Ligase (EC 6.2.1.3), encoded by SLC27A2 or ACSL1 or ACSBG1 or ACSL5 or ACSBG2 or ACSL3 or ACSL4 or ACSL6 or ENSBTAG00000049278.
- AMP + cis-vaccenoyl-CoA + PPi ⇌ ATP + cis-vaccenic acid + CoA in the endoplasmic reticulum. Long-Chain-Fatty-Acid Coenzyme A Ligase (EC 6.2.1.3), encoded by SLC27A2 or ACSL1 or ACSBG1 or ACSL5 or ACSBG2 or ACSL3 or ACSL4 or ACSL6 or ENSBTAG00000049278.
- (6Z,9Z)-octadecadienoic acid + ATP + CoA ⇌ (6Z,9Z)-octadecadienoyl-CoA + AMP + PPi in the endoplasmic reticulum. Long-Chain-Fatty-Acid Coenzyme A Ligase (EC 6.2.1.3), encoded by SLC27A2 or ACSL1 or ACSBG1 or ACSL5 or ACSBG2 or ACSL3 or ACSL4 or ACSL6 or ENSBTAG00000049278.
- AMP + nonadecanoyl-CoA + PPi ⇌ ATP + CoA + nonadecylic acid in the endoplasmic reticulum. Long-Chain-Fatty-Acid Coenzyme A Ligase (EC 6.2.1.3), encoded by SLC27A2 or ACSL1 or ACSBG1 or ACSL5 or ACSBG2 or ACSL3 or ACSL4 or ACSL6 or ENSBTAG00000049278.
- AMP + eicosanoyl-CoA + PPi ⇌ ATP + CoA + eicosanoate in the endoplasmic reticulum. Long-Chain-Fatty-Acid Coenzyme A Ligase (EC 6.2.1.3), encoded by SLC27A2 or ACSL1 or ACSBG1 or ACSL5 or ACSBG2 or ACSL3 or ACSL4 or ACSL6 or ENSBTAG00000049278.
- (11Z)-eicosenoyl-CoA + AMP + PPi ⇌ ATP + cis-gondoic acid + CoA in the endoplasmic reticulum. Long-Chain-Fatty-Acid Coenzyme A Ligase (EC 6.2.1.3), encoded by SLC27A2 or ACSL1 or ACSBG1 or ACSL5 or ACSBG2 or ACSL3 or ACSL4 or ACSL6 or ENSBTAG00000049278.
- (13Z)-eicosenoic acid + ATP + CoA ⇌ (13Z)-eicosenoyl-CoA + AMP + PPi in the endoplasmic reticulum. Long-Chain-Fatty-Acid Coenzyme A Ligase (EC 6.2.1.3), encoded by SLC27A2 or ACSL1 or ACSBG1 or ACSL5 or ACSBG2 or ACSL3 or ACSL4 or ACSL6 or ENSBTAG00000049278.
- 9-eicosenoic acid + ATP + CoA ⇌ 9-eicosenoyl-CoA + AMP + PPi in the endoplasmic reticulum. Long-Chain-Fatty-Acid Coenzyme A Ligase (EC 6.2.1.3), encoded by SLC27A2 or ACSL1 or ACSBG1 or ACSL5 or ACSBG2 or ACSL3 or ACSL4 or ACSL6 or ENSBTAG00000049278.
- (8Z,11Z)-eicosadienoyl-CoA + AMP + PPi ⇌ 8,11-eicosadienoic acid + ATP + CoA in the endoplasmic reticulum. Long-Chain-Fatty-Acid Coenzyme A Ligase (EC 6.2.1.3), encoded by SLC27A2 or ACSL1 or ACSBG1 or ACSL5 or ACSBG2 or ACSL3 or ACSL4 or ACSL6 or ENSBTAG00000049278.
- (5Z,8Z,11Z)-eicosatrienoyl-CoA + AMP + PPi ⇌ ATP + CoA + mead acid in the endoplasmic reticulum. Long-Chain-Fatty-Acid Coenzyme A Ligase (EC 6.2.1.3), encoded by SLC27A2 or ACSL1 or ACSBG1 or ACSL5 or ACSBG2 or ACSL3 or ACSL4 or ACSL6 or ENSBTAG00000049278.
- AMP + heneicosanoyl-CoA + PPi ⇌ ATP + CoA + henicosanoic acid in the endoplasmic reticulum. Long-Chain-Fatty-Acid Coenzyme A Ligase (EC 6.2.1.3), encoded by SLC27A2 or ACSL1 or ACSBG1 or ACSL5 or ACSBG2 or ACSL3 or ACSL4 or ACSL6 or ENSBTAG00000049278.
- AMP + docosanoyl-CoA + PPi ⇌ ATP + behenic acid + CoA in the endoplasmic reticulum. Long-Chain-Fatty-Acid Coenzyme A Ligase (EC 6.2.1.3), encoded by SLC27A2 or ACSL1 or ACSBG1 or ACSL5 or ACSBG2 or ACSL3 or ACSL4 or ACSL6 or ENSBTAG00000049278.
- (13Z)-docosenoyl-CoA + AMP + PPi ⇌ ATP + cis-erucic acid + CoA in the endoplasmic reticulum. Long-Chain-Fatty-Acid Coenzyme A Ligase (EC 6.2.1.3), encoded by SLC27A2 or ACSL1 or ACSBG1 or ACSL5 or ACSBG2 or ACSL3 or ACSL4 or ACSL6 or ENSBTAG00000049278.
- (11Z)-docosenoyl-CoA + AMP + PPi ⇌ ATP + cis-cetoleic acid + CoA in the endoplasmic reticulum. Long-Chain-Fatty-Acid Coenzyme A Ligase (EC 6.2.1.3), encoded by SLC27A2 or ACSL1 or ACSBG1 or ACSL5 or ACSBG2 or ACSL3 or ACSL4 or ACSL6 or ENSBTAG00000049278.
- AMP + PPi + tricosanoyl-CoA ⇌ ATP + CoA + tricosanoic acid in the endoplasmic reticulum. Long-Chain-Fatty-Acid Coenzyme A Ligase (EC 6.2.1.3), encoded by SLC27A2 or ACSL1 or ACSBG1 or ACSL5 or ACSBG2 or ACSL3 or ACSL4 or ACSL6 or ENSBTAG00000049278.
- AMP + PPi + tetracosanoyl-CoA ⇌ ATP + CoA + lignocerate in the endoplasmic reticulum. Long-Chain-Fatty-Acid Coenzyme A Ligase (EC 6.2.1.3), encoded by SLC27A2 or ACSL1 or ACSBG1 or ACSL5 or ACSBG2 or ACSL3 or ACSL4 or ACSL6 or ENSBTAG00000049278.
- (15Z)-tetracosenoyl-CoA + AMP + PPi ⇌ ATP + CoA + nervonic acid in the endoplasmic reticulum. Long-Chain-Fatty-Acid Coenzyme A Ligase (EC 6.2.1.3), encoded by SLC27A2 or ACSL1 or ACSBG1 or ACSL5 or ACSBG2 or ACSL3 or ACSL4 or ACSL6 or ENSBTAG00000049278.
- AMP + hexacosanoyl-CoA + PPi ⇌ ATP + cerotic acid + CoA in the endoplasmic reticulum. Long-Chain-Fatty-Acid Coenzyme A Ligase (EC 6.2.1.3), encoded by SLC27A2 or ACSL1 or ACSBG1 or ACSL5 or ACSBG2 or ACSL3 or ACSL4 or ACSL6 or ENSBTAG00000049278.
- AMP + hexacosenoyl-CoA + PPi ⇌ ATP + CoA + ximenic acid in the endoplasmic reticulum. Long-Chain-Fatty-Acid Coenzyme A Ligase (EC 6.2.1.3), encoded by SLC27A2 or ACSL1 or ACSBG1 or ACSL5 or ACSBG2 or ACSL3 or ACSL4 or ACSL6 or ENSBTAG00000049278.
- AMP + linolenoyl-CoA + PPi ⇌ ATP + CoA + linolenate in the endoplasmic reticulum. HMR_2981 (EC 6.2.1.3), encoded by SLC27A2 or ACSL1 or ACSBG1 or ACSL5 or ACSBG2 or ACSL3 or ACSL4 or ACSL6 or ENSBTAG00000049278.
- (6Z,9Z,12Z,15Z)-octadecatetraenoyl-CoA + AMP + PPi ⇌ ATP + CoA + stearidonic acid in the endoplasmic reticulum. Long-Chain-Fatty-Acid Coenzyme A Ligase (EC 6.2.1.3), encoded by SLC27A2 or ACSL1 or ACSBG1 or ACSL5 or ACSBG2 or ACSL3 or ACSL4 or ACSL6 or ENSBTAG00000049278.
- (8Z,11Z,14Z,17Z)-eicosatetraenoyl-CoA + AMP + PPi ⇌ ATP + CoA + omega-3-arachidonic acid in the endoplasmic reticulum. Long-Chain-Fatty-Acid Coenzyme A Ligase (EC 6.2.1.3), encoded by SLC27A2 or ACSL1 or ACSBG1 or ACSL5 or ACSBG2 or ACSL3 or ACSL4 or ACSL6 or ENSBTAG00000049278.
- (5Z,8Z,11Z,14Z,17Z)-eicosapentaenoyl-CoA + AMP + PPi ⇌ ATP + CoA + EPA in the endoplasmic reticulum. HMR_2984 (EC 6.2.1.3), encoded by SLC27A2 or ACSL1 or ACSBG1 or ACSL5 or ACSBG2 or ACSL3 or ACSL4 or ACSL6 or ENSBTAG00000049278. PMID 10479480, 9784915.
- (7Z,10Z,13Z,16Z,19Z)-docosapentaenoyl-CoA + AMP + PPi ⇌ ATP + CoA + DPA in the endoplasmic reticulum. Long-Chain-Fatty-Acid Coenzyme A Ligase (EC 6.2.1.3), encoded by SLC27A2 or ACSL1 or ACSBG1 or ACSL5 or ACSBG2 or ACSL3 or ACSL4 or ACSL6 or ENSBTAG00000049278.
- (9Z,12Z,15Z,18Z,21Z)-TPA + ATP + CoA ⇌ (9Z,12Z,15Z,18Z,21Z)-tetracosapentaenoyl-CoA + AMP + PPi in the endoplasmic reticulum. Long-Chain-Fatty-Acid Coenzyme A Ligase (EC 6.2.1.3), encoded by SLC27A2 or ACSL1 or ACSBG1 or ACSL5 or ACSBG2 or ACSL3 or ACSL4 or ACSL6 or ENSBTAG00000049278.
- (6Z,9Z,12Z,15Z,18Z,21Z)-THA + ATP + CoA ⇌ (6Z,9Z,12Z,15Z,18Z,21Z)-tetracosahexaenoyl-CoA + AMP + PPi in the endoplasmic reticulum. HMR_2987 (EC 6.2.1.3), encoded by SLC27A2 or ACSL1 or ACSBG1 or ACSL5 or ACSBG2 or ACSL3 or ACSL4 or ACSL6 or ENSBTAG00000049278. PMID 9784915.
- (4Z,7Z,10Z,13Z,16Z,19Z)-docosahexaenoyl-CoA + AMP + PPi ⇌ ATP + CoA + DHA in the endoplasmic reticulum. Long-Chain-Fatty-Acid Coenzyme A Ligase (EC 6.2.1.3), encoded by SLC27A2 or ACSL1 or ACSBG1 or ACSL5 or ACSBG2 or ACSL3 or ACSL4 or ACSL6 or ENSBTAG00000049278.
- (11Z,14Z,17Z)-eicosatrienoic acid + ATP + CoA ⇌ (11Z,14Z,17Z)-eicosatrienoyl-CoA + AMP + PPi in the endoplasmic reticulum. Long-Chain-Fatty-Acid Coenzyme A Ligase (EC 6.2.1.3), encoded by SLC27A2 or ACSL1 or ACSBG1 or ACSL5 or ACSBG2 or ACSL3 or ACSL4 or ACSL6 or ENSBTAG00000049278.
- 13,16,19-docosatrienoic acid + ATP + CoA ⇌ 13,16,19-docosatrienoyl-CoA + AMP + PPi in the endoplasmic reticulum. Long-Chain-Fatty-Acid Coenzyme A Ligase (EC 6.2.1.3), encoded by SLC27A2 or ACSL1 or ACSBG1 or ACSL5 or ACSBG2 or ACSL3 or ACSL4 or ACSL6 or ENSBTAG00000049278.
- AMP + linoleoyl-CoA + PPi ⇌ ATP + CoA + linoleate in the endoplasmic reticulum. HMR_2991 (EC 6.2.1.3), encoded by SLC27A2 or ACSL1 or ACSBG1 or ACSL5 or ACSBG2 or ACSL3 or ACSL4 or ACSL6 or ENSBTAG00000049278. PMID 8584017.
- AMP + gamma-linolenoyl-CoA + PPi ⇌ ATP + CoA + gamma-linolenate in the endoplasmic reticulum. HMR_2992 (EC 6.2.1.3), encoded by SLC27A2 or ACSL1 or ACSBG1 or ACSL5 or ACSBG2 or ACSL3 or ACSL4 or ACSL6 or ENSBTAG00000049278. PMID 8584017.
- AMP + dihomo-gamma-linolenoyl-CoA + PPi ⇌ ATP + CoA + dihomo-gamma-linolenate in the endoplasmic reticulum. Long-Chain-Fatty-Acid Coenzyme A Ligase (EC 6.2.1.3), encoded by SLC27A2 or ACSL1 or ACSBG1 or ACSL5 or ACSBG2 or ACSL3 or ACSL4 or ACSL6 or ENSBTAG00000049278.
- AMP + arachidonyl-CoA + PPi ⇌ arachidonate + ATP + CoA in the endoplasmic reticulum. HMR_2996 (EC 6.2.1.3), encoded by SLC27A2 or ACSL1 or ACSBG1 or ACSL5 or ACSBG2 or ACSL3 or ACSL4 or ACSL6 or ENSBTAG00000049278. PMID 8584017, 12525535, 11889465.
- (7Z,10Z,13Z,16Z)-docosatetraenoyl-CoA + AMP + PPi ⇌ adrenic acid + ATP + CoA in the endoplasmic reticulum. Long-Chain-Fatty-Acid Coenzyme A Ligase (EC 6.2.1.3), encoded by SLC27A2 or ACSL1 or ACSBG1 or ACSL5 or ACSBG2 or ACSL3 or ACSL4 or ACSL6 or ENSBTAG00000049278.
- (9Z,12Z,15Z,18Z)-TTA + ATP + CoA ⇌ (9Z,12Z,15Z,18Z)-tetracosatetraenoyl-CoA + AMP + PPi in the endoplasmic reticulum. Long-Chain-Fatty-Acid Coenzyme A Ligase (EC 6.2.1.3), encoded by SLC27A2 or ACSL1 or ACSBG1 or ACSL5 or ACSBG2 or ACSL3 or ACSL4 or ACSL6 or ENSBTAG00000049278.
- (6Z,9Z,12Z,15Z,18Z)-TPA + ATP + CoA ⇌ (6Z,9Z,12Z,15Z,18Z)-tetracosapentaenoyl-CoA + AMP + PPi in the endoplasmic reticulum. HMR_3000 (EC 6.2.1.3), encoded by SLC27A2 or ACSL1 or ACSBG1 or ACSL5 or ACSBG2 or ACSL3 or ACSL4 or ACSL6 or ENSBTAG00000049278. PMID 10479480, 9784915.
- (4Z,7Z,10Z,13Z,16Z)-DPA + ATP + CoA ⇌ (4Z,7Z,10Z,13Z,16Z)-docosapentaenoyl-CoA + AMP + PPi in the endoplasmic reticulum. Long-Chain-Fatty-Acid Coenzyme A Ligase (EC 6.2.1.3), encoded by SLC27A2 or ACSL1 or ACSBG1 or ACSL5 or ACSBG2 or ACSL3 or ACSL4 or ACSL6 or ENSBTAG00000049278.
- (11Z,14Z)-eicosadienoic acid + ATP + CoA ⇌ (11Z,14Z)-eicosadienoyl-CoA + AMP + PPi in the endoplasmic reticulum. Long-Chain-Fatty-Acid Coenzyme A Ligase (EC 6.2.1.3), encoded by SLC27A2 or ACSL1 or ACSBG1 or ACSL5 or ACSBG2 or ACSL3 or ACSL4 or ACSL6 or ENSBTAG00000049278.
- (13Z,16Z)-docosadienoic acid + ATP + CoA ⇌ (13Z,16Z)-docosadienoyl-CoA + AMP + PPi in the endoplasmic reticulum. Long-Chain-Fatty-Acid Coenzyme A Ligase (EC 6.2.1.3), encoded by SLC27A2 or ACSL1 or ACSBG1 or ACSL5 or ACSBG2 or ACSL3 or ACSL4 or ACSL6 or ENSBTAG00000049278.

Genes: SLC27A2, ACSL1, ACSBG1, ACSL5, ACSBG2, ACSL3, ACSL4, ACSL6, ENSBTAG00000049278, LOC512541, ENSBTAG00000009788, ENSBTAG00000010270, ACOT2